One subsystem of 2763656.3 (emmamglass/ProbioticsAndWomensHealth), a genome-scale metabolic model of Guopingia tenuis: 5 reactions and 7 genes.
The model file names no subsystems; reactions are grouped by the subsystem or pathway that their identifiers have in BiGG, VMH, KEGG or MetaCyc, so a group may be only a fragment of its pathway.
Identifiers like erm:EYR00_04730 are KEGG genes, often of other species, which seem to stand in for this genome's matching genes.

1. 5-amino-6-(5-phosphoribitylamino)uracil phosphatase, EC 3.1.3.-, 3.1.3.104
   5-Amino-6--5-phosphoribitylaminouracil + H2O => 4--1-D-Ribitylamino-5-aminouracil + Phosphate  (cytosol)
   Genes: erm:EYR00_04730 or ptl:AOT13_15145 or klw:DA718_12360 or pchi:PC41400_25605

2. Hydroquinone:oxygen oxidoreductase, EC 1.14.18.1
   2 Quinol + O2 => 2 Chinone + 2 H2O  (cytosol)
   Genes: mdx:BTO20_18015

3. Fmn Hydrolase, EC 3.1.3.-, 3.1.3.102, 3.1.3.2
   H2O + FMN => Riboflavin + Phosphate + H+  (cytosol)
   Genes: erm:EYR00_04730

4. ATP:riboflavin 5'-phosphotransferase, EC 2.7.1.26
   ATP + Riboflavin <=> ADP + FMN  (cytosol)
   Genes: paa:Paes_0370 or sbr:SY1_23010

5. ATP:FMN adenylyltransferase, EC 2.7.7.2
   ATP + FMN => PPi + FAD  (cytosol)
   Genes: paa:Paes_0370 or sbr:SY1_23010

Subsystem: Riboflavin metabolism